MapMan bin: Protein biosynthesis > organelle machinery > plastidial ribosome > large ribosomal subunit proteome > component psRPL31
Species: Secale cereale
Database: MapMan bin assignment (PLAZA 5.0)
Identifier: 17.7.2.1.26
Parent bin: Protein biosynthesis > organelle machinery > plastidial ribosome > large ribosomal subunit proteome

Genes assigned to this bin (1):
- GWHGASIY015308
